Organism: Setaria viridis
Source: MapMan bin assignment (PLAZA 5.0)

CDP-diacylglycerol synthase (3):
LOC117841404, LOC117842815, LOC117858342

Phosphatidylglycerophosphate synthase (1):
LOC117840395

Phosphatidylglycerophosphate phosphatase (1):
LOC117857708

Phosphatidylglycerophosphate phosphatase (5):
- LOC117839213 (phosphatidylglycerophosphate phosphatase PTPMT2)
- LOC117849902 (uncharacterized LOC117849902)
- LOC117851595 (phosphatidylglycerophosphate phosphatase PTPMT2)
- LOC117855092 (phosphatidylglycerophosphate phosphatase PTPMT2)
- LOC117857968 (phosphatidylglycerophosphate phosphatase PTPMT1-like)

MapMan bin: Lipid metabolism > glycerolipid biosynthesis > phosphatidylglycerol
Identifier: 5.2.7
Parent bin: Lipid metabolism > glycerolipid biosynthesis
Child terms with annotated genes: Lipid metabolism > glycerolipid biosynthesis > phosphatidylglycerol > CDP-diacylglycerol synthase (3); Lipid metabolism > glycerolipid biosynthesis > phosphatidylglycerol > phosphatidylglycerophosphate synthase (PGPS) (1); Lipid metabolism > glycerolipid biosynthesis > phosphatidylglycerol > phosphatidylglycerophosphate phosphatase (PGPP) (1); Lipid metabolism > glycerolipid biosynthesis > phosphatidylglycerol > phosphatidylglycerophosphate phosphatase (PTPMT) (5)
